L-methionine biosynthesis via de novo pathway in Nonlabens xylanidelens

Class: Amino-acid biosynthesis. Proteins placed by automatic annotation (unreviewed entries).

Sub-pathway: L-homoserine from L-aspartate
Step 1 of 3: aspartate kinase (EC 2.7.2.4). Genes: LY01_01442 (A0A2S6INP9), LY01_00171 (A0A2S6IQ20)
  L-aspartate + ATP = 4-phospho-L-aspartate + ADP [RHEA:23776]
Step 2 of 3: aspartate-semialdehyde dehydrogenase (EC 1.2.1.11). Genes: asd (LY01_00427, A0A2S6IQS5)
  L-aspartate 4-semialdehyde + phosphate + NADP(+) = 4-phospho-L-aspartate + NADPH + H(+) [RHEA:24284]
Step 3 of 3: homoserine dehydrogenase (EC 1.1.1.3). Genes: LY01_00060 (A0A2S6IQ66)
  L-homoserine + NAD(+) = L-aspartate 4-semialdehyde + NADH + H(+) [RHEA:15757]
  L-homoserine + NADP(+) = L-aspartate 4-semialdehyde + NADPH + H(+) [RHEA:15761]
